Clusters of the STRING functional association network
Organism: Blautia producta ATCC 27340 = DSM 2950

Mixed, incl. Phosphotriesterase family, and Amidohydrolase: C3R19_09620, C3R19_09625, C3R19_21075, C3R19_21080, C3R19_21085, C3R19_21100
Mixed, incl. MmgE/PrpD N-terminal domain, and Putative cyclase: PrpD_1, NhoA_2, C3R19_20710, GCA_000373885_05605, GCA_000373885_05607, GCA_000373885_05608, GCA_000373885_05612, YhdN_6, PrpD_2, Ddl_2, GCA_000373885_05619, GCA_000373885_05620
Mixed, incl. O-Antigen ligase, and MmgE/PrpD N-terminal domain: GCA_000373885_05607, GCA_000373885_05608, GCA_000373885_05612, YhdN_6, PrpD_2, Ddl_2
Mixed, incl. Bacterial microcompartment, and Glucose metabolic process: Mdh_3, AdhE_2, pflA, C3R19_00420, YcdT_2, MgsR, PflB_1, pflA-2, QueE_1, UgpQ_1, GCA_000373885_03962, ClsC, AmnB, amrS, AdhE_4, PduU, eutP, FtsA, EutB, eutC, EutL, AdhE_3, PduA, C3R19_16255, PduL_2, C3R19_16265, CcmL, C3R19_16275, EutQ, CdaR_7, BssD, CutC_3, GCA_000373885_05044, GlpQ1, UgpQ_2
Bacterial microcompartment, and Glycerophosphoryl diester phosphodiesterase family: Mdh_3, UgpQ_1, GCA_000373885_03962, AdhE_4, PduU, eutP, FtsA, EutB, eutC, EutL, AdhE_3, PduA, C3R19_16255, PduL_2, C3R19_16265, CcmL, C3R19_16275, EutQ, GlpQ1, UgpQ_2
Bacterial microcompartment, and Ethanolamine ammonia-lyase complex: PduU, eutP, FtsA, EutB, eutC, EutL, PduA, C3R19_16255, PduL_2, C3R19_16265, CcmL, C3R19_16275, EutQ
Ethanolamine catabolic process, and Ethanolamine ammonia-lyase complex: PduU, eutP, FtsA, EutB, eutC, EutL
Mixed, incl. Glucose metabolic process, and Aminoacyl-tRNA editing domain: AdhE_2, pflA, C3R19_00420, YcdT_2, MgsR, PflB_1, pflA-2, QueE_1, ClsC, AmnB, amrS, CdaR_7, BssD, CutC_3, GCA_000373885_05044
Mixed, incl. Organic radical, and Aminoacyl-tRNA editing domain: AdhE_2, pflA, C3R19_00420, YcdT_2, MgsR, PflB_1, pflA-2
Mixed, incl. Nickel cation binding, and NMT1/THI5 like: UreH, UreG, UreF, UreE, UreC, UreA_1, UreA_2, GlnB_1, GlnB_2, LivF, ArtM_1, GCA_000373885_00497, LivH, AmiC, NrgA, C3R19_16175, SsuC_4, ThiY, TauB_2, C3R19_04100, SsuA, SsuC_3, SsuC_2, OpuAA, SsuB_1, FabG_3, SsuB_2, SsuC_5, CmpC, GCA_000373885_05118, CmpD, GCA_000373885_05120, GCA_000373885_05121, GCA_000373885_05122
Mixed, incl. NMT1/THI5 like, and Sulfur metabolism: C3R19_16175, SsuC_4, ThiY, TauB_2, C3R19_04100, SsuA, SsuC_3, SsuC_2, OpuAA, SsuB_1, FabG_3, SsuB_2, SsuC_5, CmpC, GCA_000373885_05118, CmpD, GCA_000373885_05120, GCA_000373885_05121, GCA_000373885_05122
Mixed, incl. NMT1/THI5 like, and Sulfur metabolism: C3R19_16175, SsuC_4, ThiY, TauB_2, C3R19_04100, SsuA, SsuC_3, SsuC_2, OpuAA, SsuB_1, FabG_3, SsuB_2, SsuC_5
Sulfur metabolism, and ATPases associated with a variety of cellular activities: SsuA, SsuC_3, SsuC_2, OpuAA, SsuB_1
Mixed, incl. NMT1/THI5 like, and Binding-protein-dependent transport system inner membrane component: CmpC, GCA_000373885_05118, CmpD, GCA_000373885_05120, GCA_000373885_05121
Mixed, incl. Urea metabolic process, and Branched-chain amino acid transport: UreH, UreG, UreF, UreE, UreC, UreA_1, UreA_2, LivF, ArtM_1, GCA_000373885_00497, LivH, AmiC
Urea metabolic process, and Nickel cation binding: UreH, UreF, UreE, UreC, UreA_1, UreA_2
Branched-chain amino acid transport, and ABC transporter: LivF, ArtM_1, GCA_000373885_00497, LivH, AmiC
Mixed, incl. Arginine and proline metabolism, and Bacterial capsule synthesis protein PGA_cap: GCA_000373885_00645, C3R19_05995, C3R19_05990, SpeA_2, speE, speB, C3R19_11245, nspC, AlsT_4, GCA_000373885_01917, C3R19_21675, CapA_3, SpeA_1, C3R19_21825, YfiC, rsmI, CapA_2, C3R19_04815, CapA_1, C3R19_03250, C3R19_06270, yodJ, pncB2, GCA_000373885_04205, GCA_000373885_04206, C3R19_26895, GbuA_2, CapA_5
Mixed, incl. Bacterial capsule synthesis protein PGA_cap, and Zinc-ribbon domain: C3R19_05995, C3R19_05990, CapA_3, C3R19_21825, YfiC, rsmI, CapA_2, C3R19_04815, CapA_1, C3R19_03250, yodJ, pncB2, GCA_000373885_04205, GCA_000373885_04206, C3R19_26895, CapA_5
Mixed, incl. Bacterial capsule synthesis protein PGA_cap, and Zinc-ribbon domain: CapA_3, C3R19_21825, YfiC, rsmI, CapA_2, C3R19_04815, CapA_1, yodJ, pncB2, C3R19_26895, CapA_5
Bacterial capsule synthesis protein PGA_cap, and Aldolase-type TIM barrel: CapA_3, CapA_1, yodJ, pncB2, CapA_5
Mixed, incl. 5-deoxynucleotidase activity, and Haloacid dehalogenase-like hydrolase: C3R19_05995, C3R19_05990, C3R19_03250, GCA_000373885_04205, GCA_000373885_04206
Arginine and proline metabolism, and Predicted AAA-ATPase: GCA_000373885_00645, SpeA_2, speE, speB, C3R19_11245, nspC, AlsT_4, GCA_000373885_01917, C3R19_21675, SpeA_1, C3R19_06270, GbuA_2
Orn/Lys/Arg decarboxylase, C-terminal domain, and Arginase family: SpeA_2, speE, speB, SpeA_1, GbuA_2
Predicted AAA-ATPase, and Alanine transport: GCA_000373885_00645, AlsT_4, GCA_000373885_01917, C3R19_21675, C3R19_06270
Mixed, incl. Polysaccharide biosynthetic process, and NAD dependent epimerase/dehydratase family: GlmU_1, WcaJ, C3R19_14040, GCA_000373885_01629, GCA_000373885_01630, GCA_000373885_01631, GCA_000373885_01632, GCA_000373885_01633, GCA_000373885_01634, GCA_000373885_01635, GCA_000373885_01636, GCA_000373885_01637, GCA_000373885_04487, rfbB, rfbD, rfbA, C3R19_27145, C3R19_27150, C3R19_26275, C3R19_26280, C3R19_28730, C3R19_26045, C3R19_26040, C3R19_26035, C3R19_28780, C3R19_28555, C3R19_27860, HyaD_1, HyaD_2, GCA_000373885_05430, CrtF, HyaD_3, TagH_2, TagG, rfbC, DacB_4, GCA_000373885_05437, GCA_000373885_05438, C3R19_25855, GCA_000373885_05440, GCA_000373885_05441, GCA_000373885_05442, GCA_000373885_05543, GCA_000373885_05544, GCA_000373885_05545, GCA_000373885_05546, GCA_000373885_05547, GCA_000373885_05548, GCA_000373885_05549, GCA_000373885_05550, GCA_000373885_05551, GCA_000373885_05552, GCA_000373885_05553, GCA_000373885_05554, GCA_000373885_05556, GCA_000373885_05557, GCA_000373885_05558, PglF_1, PglC_2, VioA
Mixed, incl. Glycosyl transferase family 2, and Polyketide sugar unit biosynthesis: GlmU_1, WcaJ, C3R19_14040, GCA_000373885_04487, rfbB, rfbD, rfbA, C3R19_27145, C3R19_27150, C3R19_26275, C3R19_26280, C3R19_28730, C3R19_26045, C3R19_26040, C3R19_26035, C3R19_28780, C3R19_28555, C3R19_27860, HyaD_1, HyaD_2, GCA_000373885_05430, CrtF, HyaD_3, TagH_2, TagG, rfbC, DacB_4, GCA_000373885_05437, GCA_000373885_05438, C3R19_25855, GCA_000373885_05440, GCA_000373885_05441, GCA_000373885_05442
Mixed, incl. Glycosyl transferase family 2, and Polyketide sugar unit biosynthesis: GlmU_1, WcaJ, C3R19_14040, GCA_000373885_04487, rfbB, rfbD, rfbA, C3R19_27860, HyaD_1, HyaD_2, GCA_000373885_05430, CrtF, HyaD_3, TagH_2, TagG, rfbC, DacB_4, GCA_000373885_05437, GCA_000373885_05438, C3R19_25855, GCA_000373885_05440, GCA_000373885_05441, GCA_000373885_05442
Mixed, incl. Glycosyl transferase family 2, and LicD family: WcaJ, C3R19_27860, HyaD_1, HyaD_2, GCA_000373885_05430, CrtF, HyaD_3, TagH_2, TagG, GCA_000373885_05437, GCA_000373885_05438, C3R19_25855, GCA_000373885_05440, GCA_000373885_05441, GCA_000373885_05442
Mixed, incl. rRNA (adenine-N6,N6-)-dimethyltransferase activity, and ABC-2 type transporter: GCA_000373885_05430, CrtF, HyaD_3, TagH_2, TagG
glutaminyl-tRNA synthase (glutamine-hydrolyzing) activity, and asparaginyl-tRNA aminoacylation: aspS-2, gatC, gatA, gatB, asnS
Mixed, incl. LicD family, and Uncharacterized conserved protein (DUF2304): GCA_000373885_05437, GCA_000373885_05438, C3R19_25855, GCA_000373885_05440, GCA_000373885_05441, GCA_000373885_05442
Polyketide sugar unit biosynthesis, and UDP-glucuronate metabolic process: C3R19_14040, GCA_000373885_04487, rfbB, rfbD, rfbA, rfbC
Mixed, incl. CDP-Glycerol:Poly(glycerophosphate) glycerophosphotransferase , and 2-C-methyl-D-erythritol 4-phosphate cytidylyltransferase activity: C3R19_27150, C3R19_26275, C3R19_26280, C3R19_28730, C3R19_26045, C3R19_26040
Polysaccharide biosynthetic process, and NAD dependent epimerase/dehydratase family: GCA_000373885_01629, GCA_000373885_01630, GCA_000373885_01631, GCA_000373885_01632, GCA_000373885_01633, GCA_000373885_01634, GCA_000373885_01635, GCA_000373885_01636, GCA_000373885_01637, GCA_000373885_05543, GCA_000373885_05544, GCA_000373885_05545, GCA_000373885_05546, GCA_000373885_05547, GCA_000373885_05548, GCA_000373885_05549, GCA_000373885_05550, GCA_000373885_05551, GCA_000373885_05552, GCA_000373885_05553, GCA_000373885_05554, GCA_000373885_05556, GCA_000373885_05557, GCA_000373885_05558, PglF_1, PglC_2, VioA
Mixed, incl. NAD dependent epimerase/dehydratase family, and Bacterial sugar transferase: GCA_000373885_01637, GCA_000373885_05543, GCA_000373885_05544, GCA_000373885_05545, GCA_000373885_05546, GCA_000373885_05547, GCA_000373885_05548, GCA_000373885_05549, GCA_000373885_05550, GCA_000373885_05551, GCA_000373885_05552, GCA_000373885_05553, GCA_000373885_05554, GCA_000373885_05556, GCA_000373885_05557, GCA_000373885_05558, PglF_1, PglC_2, VioA
Mixed, incl. NAD dependent epimerase/dehydratase family, and Glycosyl transferases group 1: GCA_000373885_05543, GCA_000373885_05544, GCA_000373885_05545, GCA_000373885_05546, GCA_000373885_05547, GCA_000373885_05548, GCA_000373885_05549, GCA_000373885_05550, GCA_000373885_05551, GCA_000373885_05552, GCA_000373885_05553, GCA_000373885_05554
Mixed, incl. Glycosyl transferases group 1, and Glycosyl transferase family 2: GCA_000373885_05546, GCA_000373885_05547, GCA_000373885_05548, GCA_000373885_05549, GCA_000373885_05550
Mixed, incl. CoA-binding domain, and Bacterial sugar transferase: GCA_000373885_01637, GCA_000373885_05556, GCA_000373885_05557, GCA_000373885_05558, PglF_1, PglC_2, VioA
Glycosyl transferases group 1, and Bacterial sugar transferase: GCA_000373885_01631, GCA_000373885_01632, GCA_000373885_01633, GCA_000373885_01634, GCA_000373885_01635
